A KEGG organism pathway
Organism: Exiguobacterium alkaliphilum (Prokaryotes > Bacteria > Bacilli > Exiguobacterium)
Derived from the reference map by orthology, which does not show that the pathway is active here.

Reactions
  Succinate semialdehyde => Succinate. Succinate semialdehyde + NAD+ + H2O <=> Succinate + NADH + H+ (R00713, EC 1.2.1.16). Catalysed by succinate-semialdehyde dehydrogenase / glutarate-semialdehyde dehydrogenase: KB235_03250.
  Succinate semialdehyde => Succinate. Succinate semialdehyde + NADP+ + H2O <=> Succinate + NADPH + H+ (R00714, EC 1.2.1.16, 1.2.1.79). Catalysed by succinate-semialdehyde dehydrogenase / glutarate-semialdehyde dehydrogenase: KB235_03250.
  Succinate <=> Fumarate. Quinone + Succinate <=> Hydroquinone + Fumarate (R02164, EC 1.3.5.1). Catalysed by succinate dehydrogenase flavoprotein subunit: sdhA (KB235_12315); succinate dehydrogenase iron-sulfur subunit: sdhB (KB235_12310); succinate dehydrogenase cytochrome b subunit: KB235_12320.
  Pyruvate => Acetyl-CoA. Acetyl-CoA + Formate <=> CoA + Pyruvate (R00212, EC 2.3.1.54). Catalysed by formate C-acetyltransferase: pflB (KB235_13720).
  Butanal => Butanoyl-CoA. Butanal + CoA + NAD+ <=> Butanoyl-CoA + NADH + H+ (R01172, EC 1.2.1.10). Catalysed by acetaldehyde dehydrogenase / alcohol dehydrogenase: adhE (KB235_09840).
  Butanoyl-CoA <=> Butanoylphosphate. Butanoyl-CoA + Orthophosphate <=> CoA + Butanoylphosphate (R01174, EC 2.3.1.19). Catalysed by phosphate butyryltransferase: yqiS (KB235_07895).
  Butanoic acid <=> Butanoylphosphate. ATP + Butanoic acid <=> ADP + Butanoylphosphate (R01688, EC 2.7.2.7). Catalysed by butyrate kinase: buk (KB235_07905).
  (S)-3-Hydroxybutanoyl-CoA <=> Acetoacetyl-CoA. (S)-3-Hydroxybutanoyl-CoA + NAD+ <=> Acetoacetyl-CoA + NADH + H+ (R01975, EC 1.1.1.35). Catalysed by 3-hydroxyacyl-CoA dehydrogenase: KB235_06370.

Name of this pathway: Butanoate metabolism - Exiguobacterium alkaliphilum
KEGG pathway eap00650
Class: Metabolism > Carbohydrate metabolism
